Protein biosynthesis > organelle machinery > mitochondrial ribosome > large ribosomal subunit proteome > component mtRPL7/L12
Ceratophyllum demersum, MapMan bin assignment (PLAZA 5.0)

Identifier: 17.7.1.1.8
Parent bin: Protein biosynthesis > organelle machinery > mitochondrial ribosome > large ribosomal subunit proteome

Genes assigned to this bin (4):
CDE02G1704 CDE02G1717 CDE05G0428 CDE05G2097
